9601 (GEMsforTrophicLevels): Estrogen metabolism
Organism: Pongo abelii
66 reactions and 60 genes.

reaction | equation | compartment | EC | gene rule | PMID
Unspecific Monooxygenase | 2 H+ + O2 + testosterone → 19-hydroxytestosterone + H2O | cytosol | 1.14.14.1 | CYP2J2 or CYP4X1 or LOC100444727 or CYP4B1 or CYP2C9 or CYP2C8 or CYP2E1 or CYP19A1 or CYP1A1 or CYP1A2 or ENSPPYG00000009675 or LOC100461079 or LOC100457779 or LOC100458875 or CYP2S1 or LOC100453198 or ENSPPYG00000012485 or CYP2U1 or ENSPPYG00000017387 or ENSPPYG00000017389 or LOC100436782 | -
HMR_2030 | 19-hydroxytestosterone + 2 H+ + O2 → 19-oxo-testosterone + 2 H2O | cytosol | 1.14.14.1 | CYP2J2 or CYP4X1 or LOC100444727 or CYP4B1 or CYP2C9 or CYP2C8 or CYP2E1 or CYP19A1 or CYP1A1 or CYP1A2 or ENSPPYG00000009675 or LOC100461079 or LOC100457779 or LOC100458875 or CYP2S1 or LOC100453198 or ENSPPYG00000012485 or CYP2U1 or ENSPPYG00000017387 or ENSPPYG00000017389 or LOC100436782 | -
HMR_2031 | 19-oxo-testosterone + NADPH + O2 → estradiol-17beta + formate + H2O + NADP+ | cytosol | 1.14.14.1 | CYP2J2 or CYP4X1 or LOC100444727 or CYP4B1 or CYP2C9 or CYP2C8 or CYP2E1 or CYP19A1 or CYP1A1 or CYP1A2 or ENSPPYG00000009675 or LOC100461079 or LOC100457779 or LOC100458875 or CYP2S1 or LOC100453198 or ENSPPYG00000012485 or CYP2U1 or ENSPPYG00000017387 or ENSPPYG00000017389 or LOC100436782 | -
HMR_2042 | estradiol-17beta + H+ + NADPH + O2 → 2-hydroxyestradiol-17beta + H2O + NADP+ | cytosol | 1.14.14.1 | CYP2J2 or CYP4X1 or LOC100444727 or CYP4B1 or CYP2C9 or CYP2C8 or CYP2E1 or CYP19A1 or CYP1A1 or CYP1A2 or ENSPPYG00000009675 or LOC100461079 or LOC100457779 or LOC100458875 or CYP2S1 or LOC100453198 or ENSPPYG00000012485 or CYP2U1 or ENSPPYG00000017387 or ENSPPYG00000017389 or LOC100436782 | 9380738
HMR_2044 | 2-hydroxy-3-methoxy-17beta-estradiol + H+ + SAH ⇌ 2-hydroxyestradiol-17beta + SAM | cytosol | 2.1.1.6 | ENSPPYG00000003644 or COMT or LRTOMT | 9380738, 11559542
HMR_2045 | 2-hydroxyestradiol-17beta + SAM ⇌ 2-methoxyestradiol-17beta + H+ + SAH | cytosol | 2.1.1.6 | ENSPPYG00000003644 or COMT or LRTOMT | 11559542
HMR_2099 | 17beta-estradiol-2,3-semiquinone + 2 H2O ⇌ 2-hydroxyestradiol-17beta + H+ + H2O2 | cytosol | 1.11.1.7, 1.11.1.8, 1.11.2.2 | MPO or LPO or EPX or TPO or LOC100447051 | -
HMR_2046 | estradiol-17beta + H+ + NADPH + O2 → 4-hydroxy-17beta-estradiol + H2O + NADP+ | cytosol | 1.14.13.67 | ENSPPYG00000017389 | 1449532, 9380738
HMR_2048 | 4-hydroxy-17beta-estradiol + SAM ⇌ 4-methoxy-17beta-estradiol + H+ + SAH | cytosol | 2.1.1.6 | ENSPPYG00000003644 or COMT or LRTOMT | 9380738, 11559542
Peroxidase | 17beta-estradiol-3,4-semiquinone + 2 H2O ⇌ 4-hydroxy-17beta-estradiol + H2O2 | cytosol | 1.11.1.7, 1.11.1.8, 1.11.2.2 | MPO or LPO or EPX or TPO or LOC100447051 | -
HMR_2032 | 4-androstene-3,17-dione + 2 H+ + O2 → 19-hydroxyandrostenedione + H2O | cytosol | 1.14.14.1 | CYP2J2 or CYP4X1 or LOC100444727 or CYP4B1 or CYP2C9 or CYP2C8 or CYP2E1 or CYP19A1 or CYP1A1 or CYP1A2 or ENSPPYG00000009675 or LOC100461079 or LOC100457779 or LOC100458875 or CYP2S1 or LOC100453198 or ENSPPYG00000012485 or CYP2U1 or ENSPPYG00000017387 or ENSPPYG00000017389 or LOC100436782 | -
HMR_2033 | 19-hydroxyandrostenedione + 2 H+ + O2 → 19-oxoandrostenedione + 2 H2O | cytosol | 1.14.14.1 | CYP2J2 or CYP4X1 or LOC100444727 or CYP4B1 or CYP2C9 or CYP2C8 or CYP2E1 or CYP19A1 or CYP1A1 or CYP1A2 or ENSPPYG00000009675 or LOC100461079 or LOC100457779 or LOC100458875 or CYP2S1 or LOC100453198 or ENSPPYG00000012485 or CYP2U1 or ENSPPYG00000017387 or ENSPPYG00000017389 or LOC100436782 | -
HMR_2034 | 19-oxoandrostenedione + NADPH + O2 → estrone + formate + H2O + NADP+ | cytosol | 1.14.14.1 | CYP2J2 or CYP4X1 or LOC100444727 or CYP4B1 or CYP2C9 or CYP2C8 or CYP2E1 or CYP19A1 or CYP1A1 or CYP1A2 or ENSPPYG00000009675 or LOC100461079 or LOC100457779 or LOC100458875 or CYP2S1 or LOC100453198 or ENSPPYG00000012485 or CYP2U1 or ENSPPYG00000017387 or ENSPPYG00000017389 or LOC100436782 | -
HMR_2036 | estrone + H+ + NADPH → estradiol-17beta + NADP+ | cytosol | 1.1.1.62 | HSD17B7 or HSD17B12 or LOC100458219 or HSD17B2 or LOC100456666 or HSD17B11 or HSD17B8 | 19027824
HMR_2037 | estrone + PAPS → estrone 3-sulfate + H+ + PAP | cytosol | 2.8.2.4 | ENSPPYG00000007234 or ENSPPYG00000007236 or SULT1E1 | -
HMR_2038 | estrone 3-sulfate + H2O → estrone + H+ + sulfate | cytosol | 3.1.6.1, 3.1.6.2 | ARSD or ARSL or STS | -
HMR_2049 | estrone + H+ + NADPH + O2 → 4-hydroxyestrone + H2O + NADP+ | cytosol | 1.14.13.67 | ENSPPYG00000017389 | 9380738, 1449532
HMR_2052 | 4-hydroxyestrone + SAM ⇌ 4-methoxyestrone + H+ + SAH | cytosol | 2.1.1.6 | ENSPPYG00000003644 or COMT or LRTOMT | 9380738, 11559542
HMR_2076 | 4-hydroxyestrone + H+ + H2O2 ⇌ estrone-3,4-semiquinone + 2 H2O | cytosol | 1.11.1.7, 1.11.1.8, 1.11.2.2 | MPO or LPO or EPX or TPO or LOC100447051 | -
HMR_2079 | estrone-3,4-semiquinone + O2 → estrone-3,4-quinone + H+ + O2- | cytosol | - | - | 9380738
HMR_2083 | 4-hydroxyestrone-2-S-glutathione ⇌ estrone-3,4-quinone + GSH | cytosol | 2.5.1.18 | MGST3 or GSTM3 or ENSPPYG00000001062 or ENSPPYG00000001064 or ENSPPYG00000001066 or ENSPPYG00000002633 or GSTO1 or GSTP1 or MGST1 or GSTZ1 or ENSPPYG00000012010 or HPGDS or MGST2 or ENSPPYG00000016711 or ENSPPYG00000016712 or ENSPPYG00000016714 or LOC100450954 or GSTK1 | 9380738, 12119004
HMR_2068 | 2-hydroxyestrone-1-S-glutathione ⇌ estrone-2,3-quinone + GSH | cytosol | 2.5.1.18 | MGST3 or GSTM3 or ENSPPYG00000001062 or ENSPPYG00000001064 or ENSPPYG00000001066 or ENSPPYG00000002633 or GSTO1 or GSTP1 or MGST1 or GSTZ1 or ENSPPYG00000012010 or HPGDS or MGST2 or ENSPPYG00000016711 or ENSPPYG00000016712 or ENSPPYG00000016714 or LOC100450954 or GSTK1 | 9380738, 12119004
HMR_2072 | 2-hydroxyestrone-4-S-glutathione ⇌ estrone-2,3-quinone + GSH | cytosol | 2.5.1.18 | MGST3 or GSTM3 or ENSPPYG00000001062 or ENSPPYG00000001064 or ENSPPYG00000001066 or ENSPPYG00000002633 or GSTO1 or GSTP1 or MGST1 or GSTZ1 or ENSPPYG00000012010 or HPGDS or MGST2 or ENSPPYG00000016711 or ENSPPYG00000016712 or ENSPPYG00000016714 or LOC100450954 or GSTK1 | 9380738
HMR_2095 | 17beta-estradiol-3,4-quinone + GSH ⇌ 4-hydroxy-17beta-estradiol-2-S-glutathione | cytosol | 2.5.1.18 | MGST3 or GSTM3 or ENSPPYG00000001062 or ENSPPYG00000001064 or ENSPPYG00000001066 or ENSPPYG00000002633 or GSTO1 or GSTP1 or MGST1 or GSTZ1 or ENSPPYG00000012010 or HPGDS or MGST2 or ENSPPYG00000016711 or ENSPPYG00000016712 or ENSPPYG00000016714 or LOC100450954 or GSTK1 | 12119004, 9380738
HMR_2106 | 17beta-estradiol-2,3-quinone + GSH ⇌ 2-hydroxy-17beta-estradiol-4-S-glutathione | cytosol | 2.5.1.18 | MGST3 or GSTM3 or ENSPPYG00000001062 or ENSPPYG00000001064 or ENSPPYG00000001066 or ENSPPYG00000002633 or GSTO1 or GSTP1 or MGST1 or GSTZ1 or ENSPPYG00000012010 or HPGDS or MGST2 or ENSPPYG00000016711 or ENSPPYG00000016712 or ENSPPYG00000016714 or LOC100450954 or GSTK1 | 9705753
HMR_2110 | 17beta-estradiol-2,3-quinone + GSH ⇌ 2-hydroxy-17beta-estradiol-1-S-glutathione | cytosol | 2.5.1.18 | MGST3 or GSTM3 or ENSPPYG00000001062 or ENSPPYG00000001064 or ENSPPYG00000001066 or ENSPPYG00000002633 or GSTO1 or GSTP1 or MGST1 or GSTZ1 or ENSPPYG00000012010 or HPGDS or MGST2 or ENSPPYG00000016711 or ENSPPYG00000016712 or ENSPPYG00000016714 or LOC100450954 or GSTK1 | 9380738
HMR_2053 | estrone + H+ + NADPH + O2 → 16alpha-hydroxyestrone + H2O + NADP+ | cytosol | 1.14.14.1 | CYP2J2 or CYP4X1 or LOC100444727 or CYP4B1 or CYP2C9 or CYP2C8 or CYP2E1 or CYP19A1 or CYP1A1 or CYP1A2 or ENSPPYG00000009675 or LOC100461079 or LOC100457779 or LOC100458875 or CYP2S1 or LOC100453198 or ENSPPYG00000012485 or CYP2U1 or ENSPPYG00000017387 or ENSPPYG00000017389 or LOC100436782 | 12038704, 10337002
HMR_2055 | estrone + H+ + NADPH + O2 → 2-hydroxyestrone + H2O + NADP+ | cytosol | 1.14.13.67 | ENSPPYG00000017389 | 9380738, 1449532
HMR_2058 | 2-hydroxyestrone + SAM ⇌ 2-methoxyestrone + H+ + SAH | cytosol | 2.1.1.6 | ENSPPYG00000003644 or COMT or LRTOMT | 11559542, 9380738
HMR_2060 | 2-hydroxy-3-methoxyestrone + H+ + SAH ⇌ 2-hydroxyestrone + SAM | cytosol | 2.1.1.6 | ENSPPYG00000003644 or COMT or LRTOMT | 9380738, 11559542
HMR_2061 | 2-hydroxyestrone + H+ + H2O2 ⇌ estrone-2,3-semiquinone + 2 H2O | cytosol | 1.11.1.7, 1.11.1.8, 1.11.2.2 | MPO or LPO or EPX or TPO or LOC100447051 | -
HMR_2064 | estrone-2,3-semiquinone + O2 → estrone-2,3-quinone + H+ + O2- | cytosol | - | - | 9380738
HMR_2043 | estradiol-17beta + H+ + NADPH + O2 → 2-hydroxyestradiol-17beta + H2O + NADP+ | endoplasmic reticulum | 1.14.14.1 | CYP2J2 or CYP4X1 or LOC100444727 or CYP4B1 or CYP2C9 or CYP2C8 or CYP2E1 or CYP19A1 or CYP1A1 or CYP1A2 or ENSPPYG00000009675 or LOC100461079 or LOC100457779 or LOC100458875 or CYP2S1 or LOC100453198 or ENSPPYG00000012485 or CYP2U1 or ENSPPYG00000017387 or ENSPPYG00000017389 or LOC100436782 | 9380738
HMR_2047 | estradiol-17beta + H+ + NADPH + O2 → 4-hydroxy-17beta-estradiol + H2O + NADP+ | endoplasmic reticulum | 1.14.13.67 | ENSPPYG00000017389 | 1449532, 9380738
HMR_2050 | estrone + H+ + NADPH + O2 → 4-hydroxyestrone + H2O + NADP+ | lysosome | 1.14.13.67 | ENSPPYG00000017389 | 9380738, 1449532
HMR_2077 | 4-hydroxyestrone + H+ + H2O2 ⇌ estrone-3,4-semiquinone + 2 H2O | lysosome | 1.11.1.7, 1.11.1.8, 1.11.2.2 | MPO or LPO or EPX or TPO or LOC100447051 | -
HMR_2051 | estrone + H+ + NADPH + O2 → 4-hydroxyestrone + H2O + NADP+ | endoplasmic reticulum | 1.14.13.67 | ENSPPYG00000017389 | 9380738, 1449532
HMR_2078 | 4-hydroxyestrone + H+ + H2O2 ⇌ estrone-3,4-semiquinone + 2 H2O | endoplasmic reticulum | 1.11.1.7, 1.11.1.8, 1.11.2.2 | MPO or LPO or EPX or TPO or LOC100447051 | -
HMR_2054 | estrone + H+ + NADPH + O2 → 16alpha-hydroxyestrone + H2O + NADP+ | endoplasmic reticulum | 1.14.14.1 | CYP2J2 or CYP4X1 or LOC100444727 or CYP4B1 or CYP2C9 or CYP2C8 or CYP2E1 or CYP19A1 or CYP1A1 or CYP1A2 or ENSPPYG00000009675 or LOC100461079 or LOC100457779 or LOC100458875 or CYP2S1 or LOC100453198 or ENSPPYG00000012485 or CYP2U1 or ENSPPYG00000017387 or ENSPPYG00000017389 or LOC100436782 | 12038704, 10337002
HMR_2056 | estrone + H+ + NADPH + O2 → 2-hydroxyestrone + H2O + NADP+ | lysosome | 1.14.13.67 | ENSPPYG00000017389 | 9380738, 1449532
HMR_2062 | 2-hydroxyestrone + H+ + H2O2 ⇌ estrone-2,3-semiquinone + 2 H2O | lysosome | 1.11.1.7, 1.11.1.8, 1.11.2.2 | MPO or LPO or EPX or TPO or LOC100447051 | -
HMR_2057 | estrone + H+ + NADPH + O2 → 2-hydroxyestrone + H2O + NADP+ | endoplasmic reticulum | 1.14.13.67 | ENSPPYG00000017389 | 9380738, 1449532
HMR_2059 | 2-hydroxyestrone + SAM ⇌ 2-methoxyestrone + H+ + SAH | endoplasmic reticulum | 2.1.1.6 | ENSPPYG00000003644 or COMT or LRTOMT | 11559542, 9380738
HMR_2063 | 2-hydroxyestrone + H+ + H2O2 ⇌ estrone-2,3-semiquinone + 2 H2O | endoplasmic reticulum | 1.11.1.7, 1.11.1.8, 1.11.2.2 | MPO or LPO or EPX or TPO or LOC100447051 | -
HMR_2069 | 2-hydroxyestrone-1-S-glutathione ⇌ estrone-2,3-quinone + GSH | mitochondria | 2.5.1.18 | MGST3 or GSTM3 or ENSPPYG00000001062 or ENSPPYG00000001064 or ENSPPYG00000001066 or ENSPPYG00000002633 or GSTO1 or GSTP1 or MGST1 or GSTZ1 or ENSPPYG00000012010 or HPGDS or MGST2 or ENSPPYG00000016711 or ENSPPYG00000016712 or ENSPPYG00000016714 or LOC100450954 or GSTK1 | 9380738, 12119004
HMR_2073 | 2-hydroxyestrone-4-S-glutathione ⇌ estrone-2,3-quinone + GSH | mitochondria | 2.5.1.18 | MGST3 or GSTM3 or ENSPPYG00000001062 or ENSPPYG00000001064 or ENSPPYG00000001066 or ENSPPYG00000002633 or GSTO1 or GSTP1 or MGST1 or GSTZ1 or ENSPPYG00000012010 or HPGDS or MGST2 or ENSPPYG00000016711 or ENSPPYG00000016712 or ENSPPYG00000016714 or LOC100450954 or GSTK1 | 9380738
HMR_2084 | 4-hydroxyestrone-2-S-glutathione ⇌ estrone-3,4-quinone + GSH | mitochondria | 2.5.1.18 | MGST3 or GSTM3 or ENSPPYG00000001062 or ENSPPYG00000001064 or ENSPPYG00000001066 or ENSPPYG00000002633 or GSTO1 or GSTP1 or MGST1 or GSTZ1 or ENSPPYG00000012010 or HPGDS or MGST2 or ENSPPYG00000016711 or ENSPPYG00000016712 or ENSPPYG00000016714 or LOC100450954 or GSTK1 | 9380738, 12119004
HMR_2096 | 17beta-estradiol-3,4-quinone + GSH ⇌ 4-hydroxy-17beta-estradiol-2-S-glutathione | mitochondria | 2.5.1.18 | MGST3 or GSTM3 or ENSPPYG00000001062 or ENSPPYG00000001064 or ENSPPYG00000001066 or ENSPPYG00000002633 or GSTO1 or GSTP1 or MGST1 or GSTZ1 or ENSPPYG00000012010 or HPGDS or MGST2 or ENSPPYG00000016711 or ENSPPYG00000016712 or ENSPPYG00000016714 or LOC100450954 or GSTK1 | 12119004, 9380738
HMR_2107 | 17beta-estradiol-2,3-quinone + GSH ⇌ 2-hydroxy-17beta-estradiol-4-S-glutathione | mitochondria | 2.5.1.18 | MGST3 or GSTM3 or ENSPPYG00000001062 or ENSPPYG00000001064 or ENSPPYG00000001066 or ENSPPYG00000002633 or GSTO1 or GSTP1 or MGST1 or GSTZ1 or ENSPPYG00000012010 or HPGDS or MGST2 or ENSPPYG00000016711 or ENSPPYG00000016712 or ENSPPYG00000016714 or LOC100450954 or GSTK1 | 9705753
HMR_2111 | 17beta-estradiol-2,3-quinone + GSH ⇌ 2-hydroxy-17beta-estradiol-1-S-glutathione | mitochondria | 2.5.1.18 | MGST3 or GSTM3 or ENSPPYG00000001062 or ENSPPYG00000001064 or ENSPPYG00000001066 or ENSPPYG00000002633 or GSTO1 or GSTP1 or MGST1 or GSTZ1 or ENSPPYG00000012010 or HPGDS or MGST2 or ENSPPYG00000016711 or ENSPPYG00000016712 or ENSPPYG00000016714 or LOC100450954 or GSTK1 | 9380738
HMR_2070 | 2-hydroxyestrone-1-S-glutathione ⇌ estrone-2,3-quinone + GSH | endoplasmic reticulum | 2.5.1.18 | MGST3 or GSTM3 or ENSPPYG00000001062 or ENSPPYG00000001064 or ENSPPYG00000001066 or ENSPPYG00000002633 or GSTO1 or GSTP1 or MGST1 or GSTZ1 or ENSPPYG00000012010 or HPGDS or MGST2 or ENSPPYG00000016711 or ENSPPYG00000016712 or ENSPPYG00000016714 or LOC100450954 or GSTK1 | 9380738, 12119004
HMR_2074 | 2-hydroxyestrone-4-S-glutathione ⇌ estrone-2,3-quinone + GSH | endoplasmic reticulum | 2.5.1.18 | MGST3 or GSTM3 or ENSPPYG00000001062 or ENSPPYG00000001064 or ENSPPYG00000001066 or ENSPPYG00000002633 or GSTO1 or GSTP1 or MGST1 or GSTZ1 or ENSPPYG00000012010 or HPGDS or MGST2 or ENSPPYG00000016711 or ENSPPYG00000016712 or ENSPPYG00000016714 or LOC100450954 or GSTK1 | 9380738
HMR_2085 | 4-hydroxyestrone-2-S-glutathione ⇌ estrone-3,4-quinone + GSH | endoplasmic reticulum | 2.5.1.18 | MGST3 or GSTM3 or ENSPPYG00000001062 or ENSPPYG00000001064 or ENSPPYG00000001066 or ENSPPYG00000002633 or GSTO1 or GSTP1 or MGST1 or GSTZ1 or ENSPPYG00000012010 or HPGDS or MGST2 or ENSPPYG00000016711 or ENSPPYG00000016712 or ENSPPYG00000016714 or LOC100450954 or GSTK1 | 9380738, 12119004
HMR_2097 | 17beta-estradiol-3,4-quinone + GSH ⇌ 4-hydroxy-17beta-estradiol-2-S-glutathione | endoplasmic reticulum | 2.5.1.18 | MGST3 or GSTM3 or ENSPPYG00000001062 or ENSPPYG00000001064 or ENSPPYG00000001066 or ENSPPYG00000002633 or GSTO1 or GSTP1 or MGST1 or GSTZ1 or ENSPPYG00000012010 or HPGDS or MGST2 or ENSPPYG00000016711 or ENSPPYG00000016712 or ENSPPYG00000016714 or LOC100450954 or GSTK1 | 12119004, 9380738
HMR_2108 | 17beta-estradiol-2,3-quinone + GSH ⇌ 2-hydroxy-17beta-estradiol-4-S-glutathione | endoplasmic reticulum | 2.5.1.18 | MGST3 or GSTM3 or ENSPPYG00000001062 or ENSPPYG00000001064 or ENSPPYG00000001066 or ENSPPYG00000002633 or GSTO1 or GSTP1 or MGST1 or GSTZ1 or ENSPPYG00000012010 or HPGDS or MGST2 or ENSPPYG00000016711 or ENSPPYG00000016712 or ENSPPYG00000016714 or LOC100450954 or GSTK1 | 9705753
HMR_2112 | 17beta-estradiol-2,3-quinone + GSH ⇌ 2-hydroxy-17beta-estradiol-1-S-glutathione | endoplasmic reticulum | 2.5.1.18 | MGST3 or GSTM3 or ENSPPYG00000001062 or ENSPPYG00000001064 or ENSPPYG00000001066 or ENSPPYG00000002633 or GSTO1 or GSTP1 or MGST1 or GSTZ1 or ENSPPYG00000012010 or HPGDS or MGST2 or ENSPPYG00000016711 or ENSPPYG00000016712 or ENSPPYG00000016714 or LOC100450954 or GSTK1 | 9380738
HMR_2071 | 2-hydroxyestrone-1-S-glutathione ⇌ estrone-2,3-quinone + GSH | peroxisome | 2.5.1.18 | MGST3 or GSTM3 or ENSPPYG00000001062 or ENSPPYG00000001064 or ENSPPYG00000001066 or ENSPPYG00000002633 or GSTO1 or GSTP1 or MGST1 or GSTZ1 or ENSPPYG00000012010 or HPGDS or MGST2 or ENSPPYG00000016711 or ENSPPYG00000016712 or ENSPPYG00000016714 or LOC100450954 or GSTK1 | 9380738, 12119004
HMR_2075 | 2-hydroxyestrone-4-S-glutathione ⇌ estrone-2,3-quinone + GSH | peroxisome | 2.5.1.18 | MGST3 or GSTM3 or ENSPPYG00000001062 or ENSPPYG00000001064 or ENSPPYG00000001066 or ENSPPYG00000002633 or GSTO1 or GSTP1 or MGST1 or GSTZ1 or ENSPPYG00000012010 or HPGDS or MGST2 or ENSPPYG00000016711 or ENSPPYG00000016712 or ENSPPYG00000016714 or LOC100450954 or GSTK1 | 9380738
HMR_2086 | 4-hydroxyestrone-2-S-glutathione ⇌ estrone-3,4-quinone + GSH | peroxisome | 2.5.1.18 | MGST3 or GSTM3 or ENSPPYG00000001062 or ENSPPYG00000001064 or ENSPPYG00000001066 or ENSPPYG00000002633 or GSTO1 or GSTP1 or MGST1 or GSTZ1 or ENSPPYG00000012010 or HPGDS or MGST2 or ENSPPYG00000016711 or ENSPPYG00000016712 or ENSPPYG00000016714 or LOC100450954 or GSTK1 | 9380738, 12119004
HMR_2098 | 17beta-estradiol-3,4-quinone + GSH ⇌ 4-hydroxy-17beta-estradiol-2-S-glutathione | peroxisome | 2.5.1.18 | MGST3 or GSTM3 or ENSPPYG00000001062 or ENSPPYG00000001064 or ENSPPYG00000001066 or ENSPPYG00000002633 or GSTO1 or GSTP1 or MGST1 or GSTZ1 or ENSPPYG00000012010 or HPGDS or MGST2 or ENSPPYG00000016711 or ENSPPYG00000016712 or ENSPPYG00000016714 or LOC100450954 or GSTK1 | 12119004, 9380738
HMR_2109 | 17beta-estradiol-2,3-quinone + GSH ⇌ 2-hydroxy-17beta-estradiol-4-S-glutathione | peroxisome | 2.5.1.18 | MGST3 or GSTM3 or ENSPPYG00000001062 or ENSPPYG00000001064 or ENSPPYG00000001066 or ENSPPYG00000002633 or GSTO1 or GSTP1 or MGST1 or GSTZ1 or ENSPPYG00000012010 or HPGDS or MGST2 or ENSPPYG00000016711 or ENSPPYG00000016712 or ENSPPYG00000016714 or LOC100450954 or GSTK1 | 9705753
HMR_2113 | 17beta-estradiol-2,3-quinone + GSH ⇌ 2-hydroxy-17beta-estradiol-1-S-glutathione | peroxisome | 2.5.1.18 | MGST3 or GSTM3 or ENSPPYG00000001062 or ENSPPYG00000001064 or ENSPPYG00000001066 or ENSPPYG00000002633 or GSTO1 or GSTP1 or MGST1 or GSTZ1 or ENSPPYG00000012010 or HPGDS or MGST2 or ENSPPYG00000016711 or ENSPPYG00000016712 or ENSPPYG00000016714 or LOC100450954 or GSTK1 | 9380738
Peroxidase | 17beta-estradiol-3,4-semiquinone + 2 H2O ⇌ 4-hydroxy-17beta-estradiol + H2O2 | lysosome | 1.11.1.7, 1.11.1.8, 1.11.2.2 | MPO or LPO or EPX or TPO or LOC100447051 | -
HMR_2091 | 17beta-estradiol-3,4-semiquinone + O2 → 17beta-estradiol-3,4-quinone + O2- | cytosol | - | - | 9380738
HMR_2100 | 17beta-estradiol-2,3-semiquinone + 2 H2O ⇌ 2-hydroxyestradiol-17beta + H+ + H2O2 | lysosome | 1.11.1.7, 1.11.1.8, 1.11.2.2 | MPO or LPO or EPX or TPO or LOC100447051 | -
HMR_2102 | 17beta-estradiol-2,3-semiquinone + O2 → 17beta-estradiol-2,3-quinone + H+ + O2- | cytosol | - | - | 9380738